LPS O-antigen biosynthesis in Pseudomonas laurylsulfatiphila

Class: Bacterial outer membrane biogenesis. Proteins placed by automatic annotation (unreviewed entries).

Member: dTDP-4-dehydrorhamnose reductase (EC 1.1.1.133). Genes: CD175_27775 (A0A2S6FDA5), rfbD (CD175_10785, A0A2S6FLI8), CD175_10870 (A0A2S6FLJ9)
  dTDP-beta-L-rhamnose + NADP(+) = dTDP-4-dehydro-beta-L-rhamnose + NADPH + H(+) [RHEA:21796]
